Fatty acid biosynthesis in Aliivibrio sp.
Subsystem of Aliivibrio_sp__A2_bc49__testmultiplegenomes_RAST_fbamodel_SEED_model (TheMEMOLab/SalmonMicrobialGenomeAtlas_SMGA), a genome-scale metabolic model of Aliivibrio sp.. It holds 35 reactions and 23 genes.
The model file names no subsystems; reactions are grouped by the subsystem or pathway that their identifiers have in BiGG, VMH, KEGG or MetaCyc, so a group may be only a fragment of its pathway.

- (R)-3-Hydroxyoctanoyl-[acyl-carrier protein] <=> H2O + (2E)-Octenoyl-[acp] in the cytosol_0. (3R)-3-Hydroxybutanoyl-[acyl-carrier-protein] hydro-lyase (EC 2.3.1.85, 2.3.1.86, 4.2.1.58), encoded by Aliivibrio_sp._A2_bc49__testmultiplegenomes.RAST.CDS.300 or Aliivibrio_sp._A2_bc49__testmultiplegenomes.RAST.CDS.1049.
- NADH + H+ + (2E)-Octenoyl-[acp] => NAD + Octanoyl-ACP in the cytosol_0. Octanoyl acyl carrier protein malonyl CoA C acyltransferasedecarboxylating oxoacyl and enoyl reducing (EC 1.3.1.9, 2.3.1.86), encoded by Aliivibrio_sp._A2_bc49__testmultiplegenomes.RAST.CDS.1473 or Aliivibrio_sp._A2_bc49__testmultiplegenomes.RAST.CDS.1474.
- Octanoyl-ACP + Malonyl-acyl-carrierprotein- => CO2 + 3-oxodecanoyl-acp + ACP in the cytosol_0. Octanoyl acyl carrier protein malonyl acyl carrier protein C acyltransferase decarboxylating (EC 2.3.1.179, 2.3.1.180, 2.3.1.41), encoded by Aliivibrio_sp._A2_bc49__testmultiplegenomes.RAST.CDS.571 or Aliivibrio_sp._A2_bc49__testmultiplegenomes.RAST.CDS.525 or Aliivibrio_sp._A2_bc49__testmultiplegenomes.RAST.CDS.1521 or Aliivibrio_sp._A2_bc49__testmultiplegenomes.RAST.CDS.1534.
- NADP + (R)-3-Hydroxydecanoyl-[acyl-carrier protein] <=> NADPH + H+ + 3-oxodecanoyl-acp in the cytosol_0. (3R)-3-Hydroxydecanoyl-[acyl-carrier-protein]:NADP+ oxidoreductase (EC 1.1.1.100, 2.3.1.85, 2.3.1.86), encoded by Aliivibrio_sp._A2_bc49__testmultiplegenomes.RAST.CDS.1519 or (Aliivibrio_sp._A2_bc49__testmultiplegenomes.RAST.CDS.522 or Aliivibrio_sp._A2_bc49__testmultiplegenomes.RAST.CDS.523).
- CoA + H+ + hexadecanoyl-acp <=> Palmitoyl-CoA + ACP in the cytosol_0. Acyl carrier protein acetyltransferase, encoded by Aliivibrio_sp._A2_bc49__testmultiplegenomes.RAST.CDS.521.
- H+ + Malonyl-CoA + ACP <=> CoA + Malonyl-acyl-carrierprotein- in the cytosol_0. Malonyl CoA acyl carrier protein S malonyltransferase (EC 2.3.1.39, 2.3.1.85, 2.3.1.86), encoded by (Aliivibrio_sp._A2_bc49__testmultiplegenomes.RAST.CDS.524 or Aliivibrio_sp._A2_bc49__testmultiplegenomes.RAST.CDS.1531 or Aliivibrio_sp._A2_bc49__testmultiplegenomes.RAST.CDS.1532) or Aliivibrio_sp._A2_bc49__testmultiplegenomes.RAST.CDS.521.
- Butyryl-ACP + Malonyl-acyl-carrierprotein- => CO2 + 3-Oxohexanoyl-[acp] + ACP in the cytosol_0. butyryl acyl carrier protein malonyl acyl carrier protein C acyltransferase decarboxylating (EC 2.3.1.179, 2.3.1.180, 2.3.1.41), encoded by Aliivibrio_sp._A2_bc49__testmultiplegenomes.RAST.CDS.571 or Aliivibrio_sp._A2_bc49__testmultiplegenomes.RAST.CDS.1518 or Aliivibrio_sp._A2_bc49__testmultiplegenomes.RAST.CDS.525 or Aliivibrio_sp._A2_bc49__testmultiplegenomes.RAST.CDS.1521 or Aliivibrio_sp._A2_bc49__testmultiplegenomes.RAST.CDS.1534.
- NADP + D-3-Hydroxyhexanoyl-[acp] <=> NADPH + 3-Oxohexanoyl-[acp] in the cytosol_0. (3R)-3-Hydroxyhexanoyl-[acyl-carrier-protein]:NADP+ oxidoreductase (EC 1.1.1.100, 2.3.1.85, 2.3.1.86), encoded by Aliivibrio_sp._A2_bc49__testmultiplegenomes.RAST.CDS.1519 or (Aliivibrio_sp._A2_bc49__testmultiplegenomes.RAST.CDS.522 or Aliivibrio_sp._A2_bc49__testmultiplegenomes.RAST.CDS.523).
- Acetyl-CoA + ACP <=> CoA + Acetyl-ACP in the cytosol_0. acetyl-CoA:[acyl-carrier-protein] S-acetyltransferase (EC 2.3.1.179, 2.3.1.180, 2.3.1.38), encoded by Aliivibrio_sp._A2_bc49__testmultiplegenomes.RAST.CDS.1532 or Aliivibrio_sp._A2_bc49__testmultiplegenomes.RAST.CDS.524 or Aliivibrio_sp._A2_bc49__testmultiplegenomes.RAST.CDS.1531.
- Malonyl-acyl-carrierprotein- + Acetyl-ACP => CO2 + Acetoacetyl-ACP + ACP in the cytosol_0. Acyl acyl carrier protein malonyl acyl carrier protein C acyltransferase decarboxylating (EC 2.3.1.179, 2.3.1.180, 2.3.1.41), encoded by Aliivibrio_sp._A2_bc49__testmultiplegenomes.RAST.CDS.571 or Aliivibrio_sp._A2_bc49__testmultiplegenomes.RAST.CDS.1518 or Aliivibrio_sp._A2_bc49__testmultiplegenomes.RAST.CDS.525 or Aliivibrio_sp._A2_bc49__testmultiplegenomes.RAST.CDS.1521 or Aliivibrio_sp._A2_bc49__testmultiplegenomes.RAST.CDS.1534.
- NADP + (R)-3-Hydroxybutanoyl-[acyl-carrier protein] <=> NADPH + Acetoacetyl-ACP in the cytosol_0. (3R)-3-Hydroxybutanoyl-[acyl-carrier protein]:NADP+ oxidoreductase (EC 1.1.1.100, 2.3.1.85, 2.3.1.86), encoded by Aliivibrio_sp._A2_bc49__testmultiplegenomes.RAST.CDS.1519 or (Aliivibrio_sp._A2_bc49__testmultiplegenomes.RAST.CDS.522 or Aliivibrio_sp._A2_bc49__testmultiplegenomes.RAST.CDS.523).
- H+ + Hexanoyl-ACP + Malonyl-acyl-carrierprotein- => CO2 + 3-oxooctanoyl-acp + ACP in the cytosol_0. hexanoyl acyl carrier protein malonyl acyl carrier protein C acyltransferase decarboxylating (EC 2.3.1.179, 2.3.1.180, 2.3.1.41), encoded by Aliivibrio_sp._A2_bc49__testmultiplegenomes.RAST.CDS.571 or Aliivibrio_sp._A2_bc49__testmultiplegenomes.RAST.CDS.1518 or Aliivibrio_sp._A2_bc49__testmultiplegenomes.RAST.CDS.525 or Aliivibrio_sp._A2_bc49__testmultiplegenomes.RAST.CDS.1521 or Aliivibrio_sp._A2_bc49__testmultiplegenomes.RAST.CDS.1534.
- NADP + (R)-3-Hydroxyoctanoyl-[acyl-carrier protein] <=> NADPH + H+ + 3-oxooctanoyl-acp in the cytosol_0. (3R)-3-Hydroxyoctanoyl-[acyl-carrier-protein]:NADP+ oxidoreductase (EC 1.1.1.100, 2.3.1.85, 2.3.1.86), encoded by Aliivibrio_sp._A2_bc49__testmultiplegenomes.RAST.CDS.1519 or (Aliivibrio_sp._A2_bc49__testmultiplegenomes.RAST.CDS.523 or Aliivibrio_sp._A2_bc49__testmultiplegenomes.RAST.CDS.522).
- Acetyl-CoA + Malonyl-acyl-carrierprotein- => CoA + CO2 + Acetoacetyl-ACP in the cytosol_0. FabH (EC 2.3.1.180), encoded by Aliivibrio_sp._A2_bc49__testmultiplegenomes.RAST.CDS.520.
- Decanoyl-ACP + Malonyl-acyl-carrierprotein- => CO2 + 3-oxododecanoyl-acp + ACP in the cytosol_0. Decanoyl acyl carrier protein malonyl acyl carrier protein C acyltransferase decarboxylating (EC 2.3.1.179, 2.3.1.180, 2.3.1.41), encoded by Aliivibrio_sp._A2_bc49__testmultiplegenomes.RAST.CDS.571 or Aliivibrio_sp._A2_bc49__testmultiplegenomes.RAST.CDS.525 or Aliivibrio_sp._A2_bc49__testmultiplegenomes.RAST.CDS.1521 or Aliivibrio_sp._A2_bc49__testmultiplegenomes.RAST.CDS.1534.
- NADP + D-3-Hydroxydodecanoyl-[acp] <=> NADPH + 3-oxododecanoyl-acp in the cytosol_0. (3R)-3-Hydroxydodecanoyl-[acyl-carrier-protein]:NADP+ oxidoreductase (EC 1.1.1.100, 2.3.1.85, 2.3.1.86), encoded by Aliivibrio_sp._A2_bc49__testmultiplegenomes.RAST.CDS.523 or Aliivibrio_sp._A2_bc49__testmultiplegenomes.RAST.CDS.522.
- Dodecanoyl-ACP + Malonyl-acyl-carrierprotein- => CO2 + 3-oxotetradecanoyl-acp + ACP in the cytosol_0. dodecanoyl acyl carrier protein malonyl acyl carrier protein C acyltransferase decarboxylating (EC 2.3.1.179, 2.3.1.180, 2.3.1.41), encoded by Aliivibrio_sp._A2_bc49__testmultiplegenomes.RAST.CDS.571 or Aliivibrio_sp._A2_bc49__testmultiplegenomes.RAST.CDS.525 or Aliivibrio_sp._A2_bc49__testmultiplegenomes.RAST.CDS.1521 or Aliivibrio_sp._A2_bc49__testmultiplegenomes.RAST.CDS.1534.
- NADP + HMA <=> NADPH + 3-oxotetradecanoyl-acp in the cytosol_0. 3R 3 Hydroxytetradecanoyl acyl carrier protein NADP plus oxidoreductase (EC 1.1.1.100, 2.3.1.85, 2.3.1.86), encoded by Aliivibrio_sp._A2_bc49__testmultiplegenomes.RAST.CDS.522 or Aliivibrio_sp._A2_bc49__testmultiplegenomes.RAST.CDS.523.
- Myristoyl-ACP + Malonyl-acyl-carrierprotein- => CO2 + 3-oxohexadecanoyl-acp + ACP in the cytosol_0. Tetradecanoyl acyl carrier protein malonyl acyl carrier protein C acyltransferase decarboxylating (EC 2.3.1.179, 2.3.1.180, 2.3.1.41), encoded by Aliivibrio_sp._A2_bc49__testmultiplegenomes.RAST.CDS.571 or Aliivibrio_sp._A2_bc49__testmultiplegenomes.RAST.CDS.1518 or Aliivibrio_sp._A2_bc49__testmultiplegenomes.RAST.CDS.525 or Aliivibrio_sp._A2_bc49__testmultiplegenomes.RAST.CDS.1521 or Aliivibrio_sp._A2_bc49__testmultiplegenomes.RAST.CDS.1534.
- NADP + R-3-hydroxypalmitoyl-acyl-carrierprotein- <=> NADPH + 3-oxohexadecanoyl-acp in the cytosol_0. (3R)-3-Hydroxypalmitoyl-[acyl-carrier-protein]:NADP+ oxidoreductase (EC 1.1.1.100, 2.3.1.85, 2.3.1.86), encoded by Aliivibrio_sp._A2_bc49__testmultiplegenomes.RAST.CDS.1519 or (Aliivibrio_sp._A2_bc49__testmultiplegenomes.RAST.CDS.522 or Aliivibrio_sp._A2_bc49__testmultiplegenomes.RAST.CDS.523).
- (R)-3-Hydroxybutanoyl-[acyl-carrier protein] <=> H2O + But-2-enoyl-[acyl-carrier protein] in the cytosol_0. (3R)-3-Hydroxybutanoyl-[acyl-carrier-protein] hydro-lyase (EC 4.2.1.58), encoded by Aliivibrio_sp._A2_bc49__testmultiplegenomes.RAST.CDS.300 or Aliivibrio_sp._A2_bc49__testmultiplegenomes.RAST.CDS.1049.
- NADH + 2 H+ + But-2-enoyl-[acyl-carrier protein] => NAD + Butyryl-ACP in the cytosol_0. Butyryl acyl carrier protein malonyl CoA C acyltransferasedecarboxylating oxoacyl and enoyl reducing (EC 1.3.1.9, 2.3.1.86), encoded by Aliivibrio_sp._A2_bc49__testmultiplegenomes.RAST.CDS.1474 or Aliivibrio_sp._A2_bc49__testmultiplegenomes.RAST.CDS.1473.
- HMA <=> H2O + (2E)-Tetradecenoyl-[acp] in the cytosol_0. (3R)-3-Hydroxypalmitoyl-[acyl-carrier-protein] hydro-lyase (EC 2.3.1.85, 2.3.1.86, 4.2.1.59), encoded by Aliivibrio_sp._A2_bc49__testmultiplegenomes.RAST.CDS.1049.
- NADH + 2 H+ + (2E)-Tetradecenoyl-[acp] => NAD + Myristoyl-ACP in the cytosol_0. Tetradecanoyl acyl carrier protein malonyl CoA C acyltransferasedecarboxylating oxoacyl and enoyl reducing (EC 1.3.1.9, 2.3.1.86), encoded by Aliivibrio_sp._A2_bc49__testmultiplegenomes.RAST.CDS.1473 or Aliivibrio_sp._A2_bc49__testmultiplegenomes.RAST.CDS.1474.
- D-3-Hydroxyhexanoyl-[acp] <=> H2O + (2E)-Hexenoyl-[acp] in the cytosol_0. (3R)-3-Hydroxybutanoyl-[acyl-carrier-protein] hydro-lyase (EC 2.3.1.85, 2.3.1.86, 4.2.1.58), encoded by Aliivibrio_sp._A2_bc49__testmultiplegenomes.RAST.CDS.300 or Aliivibrio_sp._A2_bc49__testmultiplegenomes.RAST.CDS.1049.
- NADH + H+ + (2E)-Hexenoyl-[acp] => NAD + Hexanoyl-ACP in the cytosol_0. Hexanoyl acyl carrier protein malonyl CoA C acyltransferasedecarboxylating oxoacyl and enoyl reducing (EC 1.3.1.9, 2.3.1.86), encoded by Aliivibrio_sp._A2_bc49__testmultiplegenomes.RAST.CDS.1474 or Aliivibrio_sp._A2_bc49__testmultiplegenomes.RAST.CDS.1473.
- ATP + CoA + Palmitate => PPi + AMP + H+ + Palmitoyl-CoA in the cytosol_0. Palmitate:CoA ligase (AMP-forming) (EC 6.2.1.3), encoded by Aliivibrio_sp._A2_bc49__testmultiplegenomes.RAST.CDS.21 or Aliivibrio_sp._A2_bc49__testmultiplegenomes.RAST.CDS.563 or Aliivibrio_sp._A2_bc49__testmultiplegenomes.RAST.CDS.1868 or Aliivibrio_sp._A2_bc49__testmultiplegenomes.RAST.CDS.12.
- D-3-Hydroxydodecanoyl-[acp] <=> H2O + (2E)-Dodecenoyl-[acp] in the cytosol_0. (3R)-3-Hydroxybutanoyl-[acyl-carrier-protein] hydro-lyase (EC 2.3.1.85, 2.3.1.86, 4.2.1.58), encoded by Aliivibrio_sp._A2_bc49__testmultiplegenomes.RAST.CDS.300 or Aliivibrio_sp._A2_bc49__testmultiplegenomes.RAST.CDS.1049.
- NADH + 2 H+ + (2E)-Dodecenoyl-[acp] => NAD + Dodecanoyl-ACP in the cytosol_0. Dodecanoyl acyl carrier protein malonyl CoA C acyltransferasedecarboxylating oxoacyl and enoyl reducing (EC 1.3.1.9, 2.3.1.86), encoded by Aliivibrio_sp._A2_bc49__testmultiplegenomes.RAST.CDS.1474 or Aliivibrio_sp._A2_bc49__testmultiplegenomes.RAST.CDS.1473.
- ATP + Acetyl-CoA + H2CO3 => ADP + Phosphate + H+ + Malonyl-CoA in the cytosol_0. Acetyl-CoA:carbon-dioxide ligase (ADP-forming) (EC 6.4.1.2), encoded by Aliivibrio_sp._A2_bc49__testmultiplegenomes.RAST.CDS.305 or Aliivibrio_sp._A2_bc49__testmultiplegenomes.RAST.CDS.577.
- R-3-hydroxypalmitoyl-acyl-carrierprotein- <=> H2O + (2E)-Hexadecenoyl-[acp] in the cytosol_0. (3R)-3-Hydroxypalmitoyl-[acyl-carrier-protein] hydro-lyase (EC 2.3.1.85, 2.3.1.86, 4.2.1.61), encoded by Aliivibrio_sp._A2_bc49__testmultiplegenomes.RAST.CDS.300 or Aliivibrio_sp._A2_bc49__testmultiplegenomes.RAST.CDS.1049.
- NADH + H+ + (2E)-Hexadecenoyl-[acp] => NAD + hexadecanoyl-acp in the cytosol_0. Hexadecanoyl acyl carrier protein malonyl CoA C acyltransferasedecarboxylating oxoacyl and enoyl reducing (EC 1.3.1.9, 2.3.1.86), encoded by Aliivibrio_sp._A2_bc49__testmultiplegenomes.RAST.CDS.1474 or Aliivibrio_sp._A2_bc49__testmultiplegenomes.RAST.CDS.1473.
- (R)-3-Hydroxydecanoyl-[acyl-carrier protein] <=> H2O + H+ + (2E)-Decenoyl-[acp] in the cytosol_0. (3R)-3-Hydroxybutanoyl-[acyl-carrier-protein] hydro-lyase (EC 2.3.1.85, 2.3.1.86, 4.2.1.58), encoded by Aliivibrio_sp._A2_bc49__testmultiplegenomes.RAST.CDS.1049.
- NADH + 2 H+ + (2E)-Decenoyl-[acp] => NAD + Decanoyl-ACP in the cytosol_0. Decanoyl acyl carrier protein malonyl CoA C acyltransferasedecarboxylating oxoacyl and enoyl reducing (EC 1.3.1.9, 2.3.1.86), encoded by Aliivibrio_sp._A2_bc49__testmultiplegenomes.RAST.CDS.1473 or Aliivibrio_sp._A2_bc49__testmultiplegenomes.RAST.CDS.1474.
- (2E)-Decenoyl-[acp] <=> cis-3-Decenoyl-[acyl-carrier protein] in the cytosol_0. decenoyl-[acyl-carrier-protein] delta2-trans-delta3-cis-isomerase (EC 5.3.3.14), encoded by Aliivibrio_sp._A2_bc49__testmultiplegenomes.RAST.CDS.1049 or Aliivibrio_sp._A2_bc49__testmultiplegenomes.RAST.CDS.1049.